Metabolic network rhea_ECOLI of Escherichia coli (strain K12): one group of reactions.

- carbonic anhydrase: hydrogencarbonate + H(+) <=> CO2 + H2O [generic compartment 1]. Genes: can or cynT
- imidazoleglycerol-phosphate dehydratase: D-erythro-1-(imidazol-4-yl)glycerol 3-phosphate <=> 3-(imidazol-4-yl)-2-oxopropyl phosphate + H2O [generic compartment 1]. Genes: hisB
- methylglyoxal synthase: methylglyoxal + phosphate <=> dihydroxyacetone phosphate [generic compartment 1]. Genes: mgsA
- porphobilinogen synthase: H(+) + porphobilinogen + 2 H2O <=> 2 5-aminolevulinate [generic compartment 1]. Genes: hemB
- L(+)-tartrate dehydratase: oxaloacetate + H2O <=> (2R,3R)-tartrate [generic compartment 1]. Genes: ttdA or ttdB
- threonine synthase: O-phospho-L-homoserine + H2O <=> L-threonine + phosphate [generic compartment 1]. Genes: thrC
- uroporphyrinogen-III synthase: uroporphyrinogen III + H2O <=> hydroxymethylbilane [generic compartment 1]. Genes: hemD
- 3-isopropylmalate dehydratase: (2S)-2-isopropylmalate <=> (2R,3S)-3-isopropylmalate [generic compartment 1]. Genes: leuC or leuD
- ADP-dependent NAD(P)H-hydrate dehydratase: ADP + (6S)-NADHX <=> NADH + AMP + H(+) + phosphate [generic compartment 1]. Genes: nnr
- ADP-dependent NAD(P)H-hydrate dehydratase: ADP + (6S)-NADPHX <=> AMP + NADPH + H(+) + phosphate [generic compartment 1]. Genes: nnr
- glyoxal + H2O <=> H(+) + glycolate [generic compartment 1]. Genes: elbB
- cyanase: hydrogencarbonate + 3 H(+) + cyanate <=> 2 CO2 + NH4(+) [generic compartment 1]. Genes: cynS
- 2-methylisocitrate dehydratase: (2S,3R)-3-hydroxybutane-1,2,3-tricarboxylate <=> 2-methyl-cis-aconitate + H2O [generic compartment 1]. Genes: acnB
- prephenate dehydratase: CO2 + 3-phenylpyruvate + H2O <=> H(+) + prephenate [generic compartment 1]. Genes: pheA
- crotonobetainyl-CoA hydratase: (R)-carnitinyl-CoA <=> crotonobetainyl-CoA + H2O [generic compartment 1]. Genes: caiD
- 3-dehydroquinate synthase: 7-phospho-2-dehydro-3-deoxy-D-arabino-heptonate <=> 3-dehydroquinate + phosphate [generic compartment 1]. Genes: aroB
- 3-dehydroquinate dehydratase: 3-dehydroshikimate + H2O <=> 3-dehydroquinate [generic compartment 1]. Genes: aroD
- 3-hydroxyacyl-[acyl-carrier-protein] dehydratase: a (2E)-enoyl-[ACP] + H2O <=> a (3R)-hydroxyacyl-[ACP] [generic compartment 1]. Genes: fabA or fabZ
- enoyl-CoA hydratase: a (2E)-enoyl-CoA + H2O <=> a (3S)-3-hydroxyacyl-CoA [generic compartment 1]. Genes: fadB or fadJ or paaF
- enoyl-CoA hydratase: a (3E)-enoyl-CoA + H2O <=> a 4-saturated-(3S)-3-hydroxyacyl-CoA [generic compartment 1]. Genes: fadB or fadJ or paaF
- GDP-mannose 4,6-dehydratase: GDP-4-dehydro-alpha-D-rhamnose + H2O <=> GDP-alpha-D-mannose [generic compartment 1]. Genes: gmd
- aconitate hydratase: citrate <=> D-threo-isocitrate [generic compartment 1]. Genes: acnA or acnB or prpD
- N-acetyl-2,7-anhydro-alpha-neuraminate + H2O <=> N-acetyl-alpha-neuraminate [generic compartment 1]. Genes: nanY
- N-acetyl-alpha-neuraminate <=> 2-deoxy-2,3-dehydro-N-acetylneuraminate + H2O [generic compartment 1]. Genes: nanY
- DNA-(apurinic or apyrimidinic site) lyase: a 5'-end 5'-phospho-2'-deoxyribonucleoside-DNA + a 3'-end 2'-deoxyribonucleotide-(2,3-dehydro-2,3-deoxyribose 5'-phosphate)-DNA <=> 2'-deoxyribonucleotide-(2'-deoxyribose 5'-phosphate)-2'-deoxyribonucleotide-DNA [generic compartment 1]. Genes: nth or nei or mutM
- D-lactate dehydratase: (R)-lactate + H(+) <=> methylglyoxal + H2O [generic compartment 1]. Genes: hchA
- L-rhamnonate dehydratase: L-rhamnonate <=> 2-dehydro-3-deoxy-L-rhamnonate + H2O [generic compartment 1]. Genes: rhmD
- altronate dehydratase: D-altronate <=> 2-dehydro-3-deoxy-D-gluconate + H2O [generic compartment 1]. Genes: uxaA
- galactonate dehydratase: D-galactonate <=> 2-dehydro-3-deoxy-D-galactonate + H2O [generic compartment 1]. Genes: dgoD
- mannonate dehydratase: D-mannonate <=> 2-dehydro-3-deoxy-D-gluconate + H2O [generic compartment 1]. Genes: uxuA
- galactarate dehydratase: galactarate <=> 5-dehydro-4-deoxy-D-glucarate + H2O [generic compartment 1]. Genes: garD
- dTDP-glucose 4,6-dehydratase: dTDP-4-dehydro-6-deoxy-alpha-D-glucose + H2O <=> dTDP-alpha-D-glucose [generic compartment 1]. Genes: rfbB or rffG
- glucarate dehydratase: D-glucarate <=> 5-dehydro-4-deoxy-D-glucarate + H2O [generic compartment 1]. Genes: gudD
- 2-methylcitrate dehydratase: (2S,3S)-2-methylcitrate <=> 2-methyl-cis-aconitate + H2O [generic compartment 1]. Genes: prpD
- tryptophan synthase: L-tryptophan + D-glyceraldehyde 3-phosphate + H2O <=> (1S,2R)-1-C-(indol-3-yl)glycerol 3-phosphate + L-serine [generic compartment 1]. Genes: trpA or trpB
- xylonate dehydratase: D-xylonate <=> 2-dehydro-3-deoxy-D-arabinonate + H2O [generic compartment 1]. Genes: yagF or yjhG
- (2E)-butenoyl-CoA + H2O <=> 3-hydroxybutanoyl-CoA [generic compartment 1]. Genes: caiD
- o-succinylbenzoate synthase: 2-succinylbenzoate + H2O <=> (1R,6R)-6-hydroxy-2-succinyl-cyclohexa-2,4-diene-1-carboxylate [generic compartment 1]. Genes: menC
- 2-succinyl-6-hydroxy-2,4-cyclohexadiene-1-carboxylate synthase: (1R,6R)-6-hydroxy-2-succinyl-cyclohexa-2,4-diene-1-carboxylate + pyruvate <=> 5-enolpyruvoyl-6-hydroxy-2-succinyl-cyclohex-3-ene-1-carboxylate [generic compartment 1]. Genes: menH
- N-acetylmuramic acid 6-phosphate etherase: N-acetyl-beta-D-muramate 6-phosphate + H2O <=> N-acetyl-beta-D-glucosamine 6-phosphate + (R)-lactate [generic compartment 1]. Genes: murQ
- pseudouridylate synthase: alpha-D-ribofuranose 5-phosphate + uracil <=> 2 H(+) + psi-UMP + H2O [generic compartment 1]. Genes: psuG
- dihydroxy-acid dehydratase: (2R,3R)-2,3-dihydroxy-3-methylpentanoate <=> (S)-3-methyl-2-oxopentanoate + H2O [generic compartment 1]. Genes: ilvD
- 2-oxopent-4-enoate hydratase: (2Z)-2-hydroxypenta-2,4-dienoate + H2O <=> (S)-4-hydroxy-2-oxopentanoate [generic compartment 1]. Genes: mhpD
- D(-)-tartrate dehydratase: (S,S)-tartrate <=> oxaloacetate + H2O [generic compartment 1]. Genes: fumB
- phosphogluconate dehydratase: 6-phospho-D-gluconate <=> 2-dehydro-3-deoxy-6-phospho-D-gluconate + H2O [generic compartment 1]. Genes: edd
- fumarate hydratase: (S)-malate <=> fumarate + H2O [generic compartment 1]. Genes: fumA or fumB or fumC or fumD or fumE
- chorismate synthase: 5-O-(1-carboxyvinyl)-3-phosphoshikimate <=> chorismate + phosphate [generic compartment 1]. Genes: aroC
- dihydroxy-acid dehydratase: 3-methyl-2-oxobutanoate + H2O <=> (2R)-2,3-dihydroxy-3-methylbutanoate [generic compartment 1]. Genes: ilvD
- phosphopyruvate hydratase: (2R)-2-phosphoglycerate <=> phosphoenolpyruvate + H2O [generic compartment 1]. Genes: eno

Group: Lyases: carbon-oxygen lyases (EC 4.2)
